# nisoldipine pharmacodynamics pathway

Organism: Pan paniscus
Source: Rat Genome Database Pathway Ontology annotations
Evidence codes: ISO sequence orthology

The pathway of nisoldipine-target interaction and of the biochemical or physiological responses to drug. Genetic variations can cause differences in the response of the organism to the drug.

Genes annotated directly: ISO from SMPDB (60):
- MYLK (myosin light chain kinase)
- PRKAR1A (protein kinase cAMP-dependent type I regulatory subunit alpha)
- DLG1 (discs large MAGUK scaffold protein 1)
- TNNT2 (troponin T2, cardiac type)
- SNTB1 (syntrophin beta 1)
- FXYD2 (FXYD domain containing ion transport regulator 2)
- ATP1B3 (ATPase Na+/K+ transporting subunit beta 3)
- CACNA1G (calcium voltage-gated channel subunit alpha1 G)
- ADRB1 (adrenoceptor beta 1)
- CACNA1H (calcium voltage-gated channel subunit alpha1 H)
- CACNA1C (calcium voltage-gated channel subunit alpha1 C)
- KCNJ4 (potassium inwardly rectifying channel subfamily J member 4)
- PLN (phospholamban)
- KCNJ2 (potassium inwardly rectifying channel subfamily J member 2)
- CACNA2D2 (calcium voltage-gated channel auxiliary subunit alpha2delta 2)
- ITPR1 (inositol 1,4,5-trisphosphate receptor type 1)
- TNNC2 (troponin C2, fast skeletal type)
- ATP1A2 (ATPase Na+/K+ transporting subunit alpha 2)
- ATP1B1 (ATPase Na+/K+ transporting subunit beta 1)
- KCNH2 (potassium voltage-gated channel subfamily H member 2)
- SNTA1 (syntrophin alpha 1)
- KCNE2 (potassium voltage-gated channel subfamily E regulatory subunit 2)
- ATP1A3 (ATPase Na+/K+ transporting subunit alpha 3)
- AGTR1 (angiotensin II receptor type 1)
- KCNJ5 (potassium inwardly rectifying channel subfamily J member 5)
- RYR2 (ryanodine receptor 2)
- TNNI2 (troponin I2, fast skeletal type)
- SNTB2 (syntrophin beta 2)
- KCNA5 (potassium voltage-gated channel subfamily A member 5)
- KCNJ3 (potassium inwardly rectifying channel subfamily J member 3)
- ATP1B2 (ATPase Na+/K+ transporting subunit beta 2)
- TPM1 (tropomyosin 1)
- TPM2 (tropomyosin 2)
- CALM1 (calmodulin 1)
- TNNI3 (troponin I3, cardiac type)
- TNNC1 (troponin C1, slow skeletal and cardiac type)
- PLCB1 (phospholipase C beta 1)
- PRKACA (protein kinase cAMP-activated catalytic subunit alpha)
- ATP2A2 (ATPase sarcoplasmic/endoplasmic reticulum Ca2+ transporting 2)
- TNNT1 (troponin T1, slow skeletal type)
- KCNJ11 (potassium inwardly rectifying channel subfamily J member 11)
- SLC8A1 (solute carrier family 8 member A1)
- ABCC8 (ATP binding cassette subfamily C member 8)
- TNNI1 (troponin I1, slow skeletal type)
- ABCC9 (ATP binding cassette subfamily C member 9)
- SCN5A (sodium voltage-gated channel alpha subunit 5)
- ALG10B (ALG10 alpha-1,2-glucosyltransferase B)
- KCND3 (potassium voltage-gated channel subfamily D member 3)
- HCN4 (hyperpolarization activated cyclic nucleotide gated potassium channel 4)
- KCNQ1 (potassium voltage-gated channel subfamily Q member 1)
- KCNIP2 (potassium voltage-gated channel interacting protein 2)
- KCNJ8 (potassium inwardly rectifying channel subfamily J member 8)
- CHRM2 (cholinergic receptor muscarinic 2)
- ATP1A1 (ATPase Na+/K+ transporting subunit alpha 1)
- ATP1A4 (ATPase Na+/K+ transporting subunit alpha 4)
- TNNT3 (troponin T3, fast skeletal type)
- CACNB1 (calcium voltage-gated channel auxiliary subunit beta 1)
- ATP1B4 (ATPase Na+/K+ transporting family member beta 4)
- KCNK1 (potassium two pore domain channel subfamily K member 1)
- KCNE1 (potassium voltage-gated channel subfamily E regulatory subunit 1)

Identifier: PW:0001902
Parent terms: is a nisoldipine drug pathway
